# Protein processing in endoplasmic reticulum - Rhodoferax saidenbachensis
KEGG pathway rsb04141
Organism: Rhodoferax saidenbachensis (Prokaryotes > Bacteria > Betaproteobacteria > Rhodoferax)
Derived from the reference map by orthology, which does not show that the pathway is active here.
Only part of this genome's gene assignments is listed here.
Class: Genetic Information Processing > Folding, sorting and degradation

Genes
  RS694_18020: molecular chaperone HtpG [K04079]
